Protoporphyrin-IX biosynthesis in Kitasatospora griseola

Class: Porphyrin-containing compound metabolism. Proteins placed by automatic annotation (unreviewed entries).

Sub-pathway: 5-aminolevulinate from L-glutamyl-tRNA(Glu)
Step 1 of 2: glutamyl-tRNA reductase (EC 1.2.1.70). Genes: hemA (TR51_26890, A0A0D0PQD8)
  (S)-4-amino-5-oxopentanoate + tRNA(Glu) + NADP(+) = L-glutamyl-tRNA(Glu) + NADPH + H(+) [RHEA:12344]
Step 2 of 2: glutamate-1-semialdehyde 2,1-aminomutase (EC 5.4.3.8). Genes: hemL (TR51_26775, A0A0D0N3F0)
  (S)-4-amino-5-oxopentanoate = 5-aminolevulinate [RHEA:14265]

Sub-pathway: coproporphyrinogen-III from 5-aminolevulinate
Step 1 of 4: porphobilinogen synthase (EC 4.2.1.24). Genes: TR51_26875 (A0A0D0N3G1)
  2 5-aminolevulinate = porphobilinogen + 2 H2O + H(+) [RHEA:24064]
Step 4 of 4: uroporphyrinogen decarboxylase (EC 4.1.1.37). Genes: hemE (TR51_08970, A0A0D0Q0F8)
  uroporphyrinogen III + 4 H(+) = coproporphyrinogen III + 4 CO2 [RHEA:19865]
